Isopentenyl diphosphate biosynthesis via DXP pathway in Cellulomonas gelida

Class: Isoprenoid biosynthesis. Proteins placed by automatic annotation (unreviewed entries).

Sub-pathway: isopentenyl diphosphate from 1-deoxy-D-xylulose 5-phosphate
Step 1 of 6: 1-deoxy-D-xylulose-5-phosphate reductoisomerase (EC 1.1.1.267). Genes: dxr (CGE01nite_19720, A0A4Y3KJX4)
  2-C-methyl-D-erythritol 4-phosphate + NADP(+) = 1-deoxy-D-xylulose 5-phosphate + NADPH + H(+) [RHEA:13717]
Step 2 of 6: 2-C-methyl-D-erythritol 4-phosphate cytidylyltransferase (EC 2.7.7.60). Genes: ispD (CGE01nite_28620, A0A4Y3KMH1)
  2-C-methyl-D-erythritol 4-phosphate + CTP + H(+) = 4-CDP-2-C-methyl-D-erythritol + diphosphate [RHEA:13429]
Step 3 of 6: 4-(cytidine 5'-diphospho)-2-C-methyl-D-erythritol kinase (EC 2.7.1.148). Genes: ispE (CGE01nite_23660, A0A4Y3KPL8)
  4-CDP-2-C-methyl-D-erythritol + ATP = 4-CDP-2-C-methyl-D-erythritol 2-phosphate + ADP + H(+) [RHEA:18437]
Step 5 of 6: (E)-4-hydroxy-3-methylbut-2-enyl-diphosphate synthase (flavodoxin) (EC 1.17.7.3). Genes: gcpE (CGE01nite_19680, A0A4Y3KL57)
  (2E)-4-hydroxy-3-methylbut-2-enyl diphosphate + oxidized [flavodoxin] + H2O + 2 H(+) = 2-C-methyl-D-erythritol 2,4-cyclic diphosphate + reduced [flavodoxin] [RHEA:43604]
Step 6 of 6: 4-hydroxy-3-methylbut-2-enyl diphosphate reductase (EC 1.17.7.4). Genes: ispH (CGE01nite_27100, A0A4Y3KM15)
  dimethylallyl diphosphate + 2 oxidized [2Fe-2S]-[ferredoxin] + H2O = (2E)-4-hydroxy-3-methylbut-2-enyl diphosphate + 2 reduced [2Fe-2S]-[ferredoxin] + 2 H(+) [RHEA:24825]
  isopentenyl diphosphate + 2 oxidized [2Fe-2S]-[ferredoxin] + H2O = (2E)-4-hydroxy-3-methylbut-2-enyl diphosphate + 2 reduced [2Fe-2S]-[ferredoxin] + 2 H(+) [RHEA:24488]
